Apoptosis - fly - Loxodonta africana (African savanna elephant)
KEGG pathway lav04214
Organism: Loxodonta africana (African savanna elephant) (Eukaryotes > Animals > Mammals > Proboscidea)
Derived from the reference map by orthology, which does not show that the pathway is active here.
Class: Cellular Processes > Cell growth and death

Interactions and regulation (reference wiring, genes placed by orthology):
* ELF4/ELF1/ELF2 induces expression of CASP7.
* PRDX4 inhibits XIAP.
* XIAP inhibits CASP7 and TRAF4.
* CASP7 inhibits BTF3L4/BTF3, LMNB1/LMNB2, EIF5 and PARP1.
* TRAF4 activates MAP3K5.
* MAP3K5 indirectly activates MAPK9/MAPK10/MAPK8.
* MAPK9/MAPK10/MAPK8 activates JUN by phosphorylation.
* JUN induces expression of DUSP10.
* DUSP10 inhibits MAPK9/MAPK10/MAPK8.
* EIF2AK3 activates ATF4.
* ATF4 inhibits and represses expression of XIAP.
* HTRA2 inhibits XIAP.
* CASP8/100663575 [CASP8] activates CASP7.
* EGFR activates KRAS.
* KRAS activates BRAF.
* BRAF activates MAPK3/MAPK1.
* The complex of STK3 + SAV1 + LATS2/LATS1 inhibits and represses expression of XIAP.
* ATM activates TP63.
* ATR activates TP63.
* TRAF6 activates the complex of TAB2 + MAP3K7.
* MAP3K7 activates MAP2K7 by phosphorylation.
* MAP2K7 activates MAPK9/MAPK10/MAPK8 by phosphorylation.

Genes:
* BTF3L4 (100655265): nascent polypeptide-associated complex subunit beta [K01527]
* BTF3 (100665871): nascent polypeptide-associated complex subunit beta [K01527]
* APAF1 (100665091): apoptotic protease-activating factor 1 isoform X2 [K02084]
* BOK (100666217): Bcl-2-related ovarian killer protein [K02561]
* TRAF6 (100671471): TNF receptor-associated factor 6 [K03175; EC 2.3.2.27]
* EIF5 (100655437): translation initiation factor 5 [K03262]
* PRDX4 (100655567): LOW QUALITY PROTEIN: peroxiredoxin-4 [K03386; EC 1.11.1.24]
* EGFR (100659125): epidermal growth factor receptor isoform X1 [K04361; EC 2.7.10.1]
* BRAF (100664119): serine/threonine-protein kinase B-raf [K04365; EC 2.7.11.1]
* MAPK3 (100658240): mitogen-activated protein kinase 3 [K04371; EC 2.7.11.24]
* MAPK1 (100665157): mitogen-activated protein kinase 1 [K04371; EC 2.7.11.24]
* ATF4 (100662521): cyclic AMP-dependent transcription factor ATF-4 isoform X2 [K04374]
* CASP7 (100670890): caspase-7 isoform X3 [K04397; EC 3.4.22.60]
* CASP8 (100660542): caspase-8 isoform X1 [K04398; EC 3.4.22.61]
* 100663575: caspase 8 [K04398; EC 3.4.22.61]
* TAB2 (100656450): TGF-beta-activated kinase 1 and MAP3K7-binding protein 2 isoform X2 [K04404]
* STK3 (100670509): serine/threonine-protein kinase 3 isoform X1 [K04412]
* MAP3K5 (100658813): mitogen-activated protein kinase kinase kinase 5 isoform X1 [K04426; EC 2.7.11.25]
* MAP3K7 (100667170): mitogen-activated protein kinase kinase kinase 7 isoform X2 [K04427; EC 2.7.11.25]
* MAP2K7 (100673238): dual specificity mitogen-activated protein kinase kinase 7 [K04431; EC 2.7.12.2]
* MAPK9 (100654943): mitogen-activated protein kinase 9 isoform X1 [K04440; EC 2.7.11.24]
* MAPK10 (100673395): mitogen-activated protein kinase 10 isoform X1 [K04440; EC 2.7.11.24]
* MAPK8 (100674229): mitogen-activated protein kinase 8 isoform X1 [K04440; EC 2.7.11.24]
* JUN (100670432): transcription factor AP-1 [K04448]
* XIAP (100657657): E3 ubiquitin-protein ligase XIAP [K04725; EC 2.3.2.27]
* AIFM1 (100653663): apoptosis-inducing factor 1, mitochondrial isoform X1 [K04727; EC 1.-.-.-]
* ATM (100663914): serine-protein kinase ATM isoform X1 [K04728; EC 2.7.11.1]
* TSPO (100653785): translocator protein [K05770]
* TSPO2 (100668020): translocator protein 2 isoform X1 [K05770]
* MFN2 (100657545): mitofusin-2 [K06030; EC 3.6.5.-]
* ATR (100661281): serine/threonine-protein kinase ATR isoform X1 [K06640; EC 2.7.11.1]
* LMNB1 (100655316): lamin-B1 [K07611]
* LMNB2 (100657976): lamin-B2 [K07611]
* KRAS (100661512): GTPase KRas isoform X2 [K07827]
* RHOT1 (100674346): mitochondrial Rho GTPase 1 isoform X1 [K07870; EC 3.6.5.-]
* HTRA2 (100659066): serine protease HTRA2, mitochondrial [K08669; EC 3.4.21.108]
* 100654286: cytochrome c [K08738]
* 100657132: cytochrome c [K08738]
* LATS2 (100661553): serine/threonine-protein kinase LATS2 [K08791; EC 2.7.11.1]
* LATS1 (100670670): serine/threonine-protein kinase LATS1 [K08791; EC 2.7.11.1]
* EIF2AK3 (100671700): LOW QUALITY PROTEIN: eukaryotic translation initiation factor 2-alpha kinase 3 [K08860; EC 2.7.11.1]
* ELF4 (100655093): ETS-related transcription factor Elf-4 [K09428]
* ELF1 (100661636): ETS-related transcription factor Elf-1 isoform X1 [K09428]
* ELF2 (100676322): ETS-related transcription factor Elf-2 isoform X2 [K09428]
* TRAF4 (100660891): TNF receptor-associated factor 4 [K09848]
* TP63 (100657932): tumor protein 63 isoform X1 [K10149]
* BIRC6 (100674455): baculoviral IAP repeat-containing protein 6 isoform X8 [K10586; EC 2.3.2.23]
* SAV1 (100674511): scaffold protein salvador [K16686]
* DNM1L (100665946): dynamin-1-like protein isoform X1 [K17065; EC 3.6.5.5]
* DUSP10 (100658997): LOW QUALITY PROTEIN: dual specificity protein phosphatase 10 [K20216; EC 3.1.3.16, 3.1.3.48]
* PARP1 (100660971): poly [ADP-ribose] polymerase 1 [K24070; EC 2.4.2.30]
